A KEGG organism pathway
Organism: Geobacter benzoatilyticus (Prokaryotes > Bacteria > Thermodesulfobacteriota > Geobacter)
Genes are placed on KEGG's reference pathway by orthology. The organism may not use every step.

Reactions
  Succinate + Quinone => Fumarate + Hydroquinone. Quinone + Succinate <=> Hydroquinone + Fumarate (R02164, EC 1.3.5.1). Catalysed by succinate dehydrogenase flavoprotein subunit: JZM60_16085; succinate dehydrogenase iron-sulfur subunit: JZM60_16080; succinate dehydrogenase cytochrome b subunit: JZM60_16090.
  Ubiquinone + NADH + H+ => Ubiquinol + NAD+. Ubiquinone + NADH + H+ + 4 H+ <=> Ubiquinol + NAD+ + 4 H+ (R11945, EC 7.1.1.2). Catalysed by NADH-quinone oxidoreductase subunit A: ndhC (JZM60_04660), JZM60_04980; NADH-quinone oxidoreductase subunit B: JZM60_04655; NADH-quinone oxidoreductase subunit C: JZM60_04650; NADH-quinone oxidoreductase subunit D: nuoD (JZM60_04645); NADH-quinone oxidoreductase subunit E: JZM60_04640, nuoE (JZM60_04990); NADH-quinone oxidoreductase subunit F: nuoF (JZM60_04635), JZM60_05000; NADH-quinone oxidoreductase subunit G: JZM60_04630, nuoG (JZM60_05005); NADH-quinone oxidoreductase subunit H: nuoH (JZM60_04625), nuoH (JZM60_05020); NADH-quinone oxidoreductase subunit I: nuoI (JZM60_04620), nuoI (JZM60_05030); NADH-quinone oxidoreductase subunit J: JZM60_04615, JZM60_05035; NADH-quinone oxidoreductase subunit K: nuoK (JZM60_04610), nuoK (JZM60_05040); NADH-quinone oxidoreductase subunit L: nuoL (JZM60_04605), nuoL (JZM60_05045); NADH-quinone oxidoreductase subunit M: JZM60_04600, JZM60_05085; NADH-quinone oxidoreductase subunit N: JZM60_04595, JZM60_05095; NADH-quinone oxidoreductase subunit B/C/D: JZM60_04985.

Other genes on the map
  JZM60_03285: NAD(P)/FAD-dependent oxidoreductase [K03885; EC 1.6.5.9]
  JZM60_13535: cytochrome bc complex cytochrome b subunit [K00412]
  JZM60_07085: protoheme IX farnesyltransferase [K02257; EC 2.5.1.141]
  JZM60_07075: cytochrome C oxidase subunit IV family protein [K02277; EC 7.1.1.9]
  JZM60_07070: cytochrome c oxidase subunit 3 [K02276; EC 7.1.1.9]
  ctaD (JZM60_07065): cytochrome c oxidase subunit I [K02274; EC 7.1.1.9]
  coxB (JZM60_07080): cytochrome c oxidase subunit II [K02275; EC 7.1.1.9]
  JZM60_13565: cytochrome ubiquinol oxidase subunit I [K00425; EC 7.1.1.7]
  cydB (JZM60_13560): cytochrome d ubiquinol oxidase subunit II [K00426; EC 7.1.1.7]
  JZM60_06310: F0F1 ATP synthase subunit alpha [K02111; EC 7.1.2.2, 7.2.2.1]
  atpD (JZM60_06320): F0F1 ATP synthase subunit beta [K02112; EC 7.1.2.2, 7.2.2.1]
  atpG (JZM60_06315): ATP synthase F1 subunit gamma [K02115]
  JZM60_06305: F0F1 ATP synthase subunit delta [K02113]
  JZM60_06325: F0F1 ATP synthase subunit epsilon [K02114]
  atpB (JZM60_04680): F0F1 ATP synthase subunit A [K02108]
  JZM60_06295: ATP synthase F0 subunit B [K02109]
  JZM60_06300: ATP synthase F0 subunit B [K02109]
  atpE (JZM60_04685): ATP synthase F0 subunit C [K02110]
  JZM60_08145: putative manganese-dependent inorganic diphosphatase [K15986; EC 3.6.1.1]
  ppk1 (JZM60_04885): polyphosphate kinase 1 [K00937; EC 2.7.4.1]

Compounds on the reference map, across all species
H2O; ATP; NAD+; NADH; Oxygen; ADP; Orthophosphate; Diphosphate; Succinate; H+; Fumarate; Triphosphate

This pathway is Oxidative phosphorylation - Geobacter benzoatilyticus.
KEGG pathway gbz00190
Class: Metabolism > Energy metabolism

Modules complete in this genome
  NADH:quinone oxidoreductase, prokaryotes (M00144)
  Cytochrome c oxidase, prokaryotes (M00155)
  F-type ATPase, prokaryotes and chloroplasts (M00157)
